One subsystem of EMBL GEMs Algoriella xinjiangensis XJ109, a genome-scale metabolic model of Algoriella xinjiangensis XJ109: 22 reactions and 18 genes.
The model file names no subsystems; reactions are grouped by the subsystem or pathway that their identifiers have in BiGG, VMH, KEGG or MetaCyc, so a group may be only a fragment of its pathway.

reaction | equation | compartment | EC | gene rule | PMID
Acetylornithine deacetylase | N2-Acetyl-L-ornithine + H2O -> Acetate + Ornithine | cytosol | 3.5.1.16 | WP_092905937.1 | -
Ornithine carbamoyltransferase | Carbamoyl phosphate + Ornithine <-> L-Citrulline + H+ + Phosphate | cytosol | 2.1.3.3 | WP_092908657.1 | -
Argininosuccinate synthase | L-Aspartate + ATP + L-Citrulline -> AMP + N(omega)-(L-Arginino)succinate + H+ + Diphosphate | cytosol | 6.3.4.5 | WP_092905945.1 | -
Argininosuccinate lyase | N(omega)-(L-Arginino)succinate <-> L-Arginine + Fumarate | cytosol | 4.3.2.1 | WP_092909119.1 | -
Arginine decarboxylase | L-Arginine + H+ -> Agmatine + CO2 | cytosol | 4.1.1.19 | WP_092907922.1 | -
Ornithine transaminase | 2-Oxoglutarate + Ornithine -> L-Glutamate + L-Glutamate 5-semialdehyde | cytosol | 2.6.1.13 | WP_092905386.1 | -
L-glutamate 5-semialdehyde dehydratase (spontaneous) | L-Glutamate 5-semialdehyde -> 1-Pyrroline-5-carboxylate + H+ + H2O | cytosol | - | none (spontaneous) | -
1-pyrroline-5-carboxylate dehydrogenase | 1-Pyrroline-5-carboxylate + 2 H2O + NAD+ -> L-Glutamate + H+ + NADH | cytosol | 1.5.1.12 | WP_092907400.1 or WP_092910422.1 | -
N-acetylglutamate synthase | Acetyl-CoA + L-Glutamate -> N-Acetyl-L-glutamate + CoA + H+ | cytosol | 2.3.1.1 | - | -
Acetylglutamate kinase | N-Acetyl-L-glutamate + ATP -> N-Acetyl-L-glutamyl 5-phosphate + ADP | cytosol | 2.7.2.8 | WP_092905939.1 | -
N-acetyl-g-glutamyl-phosphate reductase | N-Acetyl-L-glutamate 5-semialdehyde + NADP+ + Phosphate <-> N-Acetyl-L-glutamyl 5-phosphate + H+ + NADPH | cytosol | 1.2.1.38 | WP_092905947.1 | -
Acetylornithine transaminase | N2-Acetyl-L-ornithine + 2-Oxoglutarate <-> N-Acetyl-L-glutamate 5-semialdehyde + L-Glutamate | cytosol | 2.6.1.11 | WP_092905386.1 or WP_092905949.1 | -
Pyrroline-5-carboxylate reductase(nadh) | 1-Pyrroline-5-carboxylate + 2 H+ + NADH -> NAD+ + L-Proline | cytosol | 1.5.99.8 | WP_092906069.1 | -
Proline dehydrogenase | FAD + L-Proline -> 1-Pyrroline-5-carboxylate + FADH2 + H+ | cytosol | 1.5.99.8 | WP_092910422.1 | -
Carbamoyl-phosphate synthase (glutamine-hydrolysing) | 2 ATP + L-Glutamine + H2O + Bicarbonate -> 2 ADP + Carbamoyl phosphate + L-Glutamate + 2 H+ + Phosphate | cytosol | 6.3.5.5 | WP_092905953.1 or (WP_092905951.1 and WP_092905953.1) | -
Putrescine Transaminase | 2-Oxoglutarate + Putrescine -> 4-Aminobutanal + L-Glutamate | cytosol | 2.6.1.82 | - | -
Aminobutyraldehyde dehydrogenase | 4-Aminobutanal + H2O + NAD+ -> 4-Aminobutanoate + 2 H+ + NADH | cytosol | 1.2.1.3 | WP_092905535.1 | -
4-aminobutyrate transaminase | 4-Aminobutanoate + 2-Oxoglutarate -> L-Glutamate + Succinic semialdehyde | cytosol | 2.6.1.19 | WP_092910021.1 | -
Succinate-semialdehyde dehydrogenase (NAD) | H2O + NAD+ + Succinic semialdehyde -> 2 H+ + NADH + Succinate | cytosol | 1.2.1.24 | WP_092908101.1 | -
Succinate-semialdehyde dehydrogenase (NADP) | H2O + NADP+ + Succinic semialdehyde -> 2 H+ + NADPH + Succinate | cytosol | 1.2.1.79 | WP_092908101.1 | -
Glutathionylspermidine amidase | Glutathionylspermidine + H2O -> Reduced glutathione + Spermidine | cytosol | 3.5.1.-, 3.5.1.78 | WP_092908133.1 | -
Glutathionylspermidine synthetase | ATP + Reduced glutathione + Spermidine -> ADP + Glutathionylspermidine + H+ + Phosphate | cytosol | 6.3.1.8, 6.3.1.9 | WP_092908133.1 | -

Genes: WP_092910021.1, WP_092905535.1, WP_092905939.1, WP_092905937.1, WP_092905386.1, WP_092905949.1, WP_092905947.1, WP_092907922.1, WP_092909119.1, WP_092905945.1, WP_092905953.1, WP_092905951.1, WP_092908133.1, WP_092908657.1, WP_092907400.1, WP_092910422.1, WP_092906069.1, WP_092908101.1

Subsystem: Arginine and proline metabolism